Cell wall organisation > Casparian strip formation > lignin polymerization scaffold protein (CASP)
Tripterygium wilfordii, MapMan bin assignment (PLAZA 5.0)

Identifier: 21.10.3
Parent bin: Cell wall organisation > Casparian strip formation

Genes assigned to this bin (6):
TWI53G1321, TWI60G1169, TWI63G0527, TWI77G0067, TWI77G0537, TWI79G0536
